L-lysine degradation via saccharopine pathway in Ascodesmis nigricans

Class: Amino-acid degradation. Proteins placed by automatic annotation (unreviewed entries).

Other members. Genes: EX30DRAFT_327797 (A0A4V3SJH9)
